L-phenylalanine degradation in Jhaorihella thermophila

Class: Amino-acid degradation. Proteins placed by automatic annotation (unreviewed entries).

Other members. Genes: SAMN05421751_12135 (A0A1H5YR87)
